A KEGG organism pathway
Organism: Parvimonas pharyngis G1604
Genes are placed on KEGG's reference pathway by orthology. The organism may not use every step.
Only part of this genome's gene assignments is listed here.

[Reactions]
  L-Methionine => S-Adenosyl-L-methionine. Orthophosphate + Diphosphate + S-Adenosyl-L-methionine <=> ATP + L-Methionine + H2O (R00177, EC 2.5.1.6). Catalysed by S-adenosylmethionine synthetase: metK (ACP4DX_04150).

Name of this pathway: Biosynthesis of various plant secondary metabolites - Parvimonas pharyngis G1604
KEGG pathway pphg00999
Class: Metabolism > Biosynthesis of other secondary metabolites
